Pathway: Oxidative phosphorylation - Candidatus Lokiarchaeum ossiferum
KEGG pathway lob00190
Organism: Candidatus Lokiarchaeum ossiferum (Prokaryotes > Archaea > Promethearchaeota > Lokiarchaeum)
Genes are placed on KEGG's reference pathway by orthology. The organism may not use every step.
Class: Metabolism > Energy metabolism

## Reactions
Ubiquinone + NADH + H+ => Ubiquinol + NAD+. Ubiquinone + NADH + H+ + 4 H+ <=> Ubiquinol + NAD+ + 4 H+ (R11945, EC 7.1.1.2). Catalysed by NADH-quinone oxidoreductase subunit E: NEF87_001207, NEF87_003195; NADH-quinone oxidoreductase subunit F: NEF87_001208.

## Other genes on the map
NEF87_003196: Ion-translocating oxidoreductase complex subunit
